A KEGG organism pathway
Organism: Burkholderia orbicola (Prokaryotes > Bacteria > Betaproteobacteria > Burkholderia)
Derived from the reference map by orthology, which does not show that the pathway is active here.

Reaction sequence 1:
Step 1: 3-Phospho-D-glycerate => 3-Phosphonooxypyruvate. 3-Phospho-D-glycerate + NAD+ <=> 3-Phosphonooxypyruvate + NADH + H+ (R01513, EC 1.1.1.95). Catalysed by D-3-phosphoglycerate dehydrogenase / 2-oxoglutarate reductase: Bcenmc03_3148, Bcenmc03_4873, Bcenmc03_5771.
Step 2: 3-Phosphonooxypyruvate => O-Phospho-L-serine. O-Phospho-L-serine + 2-Oxoglutarate <=> 3-Phosphonooxypyruvate + L-Glutamate (R04173, EC 2.6.1.52). Catalysed by phosphoserine aminotransferase: Bcenmc03_1001.
Step 3: O-Phospho-L-serine => L-Serine. O-Phospho-L-serine + H2O <=> L-Serine + Orthophosphate (R00582, EC 3.1.3.3). Catalysed by phosphoserine phosphatase: Bcenmc03_1803.

Reaction sequence 2 (genes listed for only part of it):
Step 1: Glycine => L-Serine. 5,10-Methylenetetrahydrofolate + Glycine + H2O <=> Tetrahydrofolate + L-Serine (R00945, EC 2.1.2.1). Catalysed by glycine hydroxymethyltransferase: Bcenmc03_0775, Bcenmc03_5200.
Step 2: L-Serine => Hydroxypyruvate. Reaction R00588. No gene is listed for this step.
Step 3: Hydroxypyruvate => D-Glycerate. D-Glycerate + NAD+ <=> Hydroxypyruvate + NADH + H+ (R01388, EC 1.1.1.29). Catalysed by glycerate dehydrogenase: Bcenmc03_1662.
Step 4: D-Glycerate => 2-Phospho-D-glycerate. Reaction R08572. No gene is listed for this step.
Step 5: 2-Phospho-D-glycerate <=> Phosphoenolpyruvate. 2-Phospho-D-glycerate <=> Phosphoenolpyruvate + H2O (R00658, EC 4.2.1.11). Catalysed by enolase 1/2/3: Bcenmc03_2125.
Step 6: Phosphoenolpyruvate => Oxaloacetate. Orthophosphate + Oxaloacetate <=> H2O + Phosphoenolpyruvate + CO2 (R00345, EC 4.1.1.31). Catalysed by phosphoenolpyruvate carboxylase: Bcenmc03_2430.
Step 7: Oxaloacetate => (S)-Malate. (S)-Malate + NAD+ <=> Oxaloacetate + NADH + H+ (R00342, EC 1.1.1.37). Catalysed by malate dehydrogenase: Bcenmc03_3596.
Step 8: (S)-Malate => L-Malyl-CoA. Reaction R01256. No gene is listed for this step.
Step 9: L-Malyl-CoA => Glyoxylate. Reaction R00473. No gene is listed for this step.
Step 10: Glyoxylate => Glycine. Reaction R00588. No gene is listed for this step.

Reaction sequence 3 (genes listed for only part of it):
Step 1: Formaldehyde => Glycerone. Reaction R01440. No gene is listed for this step.
Step 2: Glycerone => Glycerone phosphate. Reaction R01011. No gene is listed for this step.
Step 3: Glycerone phosphate <=> D-Fructose 1,6-bisphosphate. D-Fructose 1,6-bisphosphate <=> Glycerone phosphate + D-Glyceraldehyde 3-phosphate (R01068, EC 4.1.2.13). Catalysed by fructose-bisphosphate aldolase, class II: Bcenmc03_2655.
Step 4: D-Fructose 1,6-bisphosphate => D-Fructose 6-phosphate. D-Fructose 1,6-bisphosphate + H2O <=> D-Fructose 6-phosphate + Orthophosphate (R00762, EC 3.1.3.11). Catalysed by fructose-1,6-bisphosphatase I: Bcenmc03_0973.

Further reactions:
- Acetate <=> Acetyl phosphate. ATP + Acetate <=> ADP + Acetyl phosphate (R00315, EC 2.7.2.1). Catalysed by acetate kinase: Bcenmc03_5415.
- Acetyl phosphate <=> Acetyl-CoA. Acetyl-CoA + Orthophosphate <=> CoA + Acetyl phosphate (R00230, EC 2.3.1.8). Catalysed by phosphate acetyltransferase: Bcenmc03_5414.
- Acetate <=> Acetyl-CoA. ATP + Acetate + CoA <=> AMP + Diphosphate + Acetyl-CoA (R00235, EC 6.2.1.1). Catalysed by acetyl-CoA synthetase: Bcenmc03_1298, Bcenmc03_2216, Bcenmc03_5151, Bcenmc03_5324, Bcenmc03_6706.
- (2R)-3-Sulfolactate => 3-Sulfopyruvate. (2R)-3-Sulfolactate + NAD+ <=> 3-Sulfopyruvate + NADH + H+ (R07136, EC 1.1.1.37). Catalysed by malate dehydrogenase: Bcenmc03_3596.
- L-Serine => 5,10-Methylenetetrahydromethanopterin. L-Serine + 5,6,7,8-Tetrahydromethanopterin <=> 5,10-Methylenetetrahydromethanopterin + Glycine + H2O (R09099, EC 2.1.2.1). Catalysed by glycine hydroxymethyltransferase: Bcenmc03_0775, Bcenmc03_5200.
- 2-Phospho-D-glycerate <=> 3-Phospho-D-glycerate (R01518, EC 5.4.2.11). Catalysed by 2,3-bisphosphoglycerate-dependent phosphoglycerate mutase: Bcenmc03_2868; 2,3-bisphosphoglycerate-dependent phosphoglycerate mutase: Bcenmc03_0652.
- Formate => CO2. Formate + NAD+ <=> H+ + CO2 + NADH (R00519, EC 1.17.1.9). Catalysed by formate dehydrogenase: Bcenmc03_6021; formate dehydrogenase major subunit: Bcenmc03_0990, Bcenmc03_3544, Bcenmc03_3545; formate dehydrogenase iron-sulfur subunit: Bcenmc03_0991, Bcenmc03_3543; formate dehydrogenase subunit delta: Bcenmc03_0989; formate dehydrogenase subunit gamma: Bcenmc03_0992, Bcenmc03_3542.
- Pyruvate => Phosphoenolpyruvate. ATP + Pyruvate + H2O <=> AMP + Phosphoenolpyruvate + Orthophosphate (R00199, EC 2.7.9.2). Catalysed by pyruvate, water dikinase: Bcenmc03_2022.
- Methylamine => Formaldehyde. Methylamine + H2O + 2 Amicyanin <=> Formaldehyde + Ammonia + 2 Reduced amicyanin + 2 H+ (R00606, EC 1.4.9.1). Catalysed by methylamine dehydrogenase light chain: Bcenmc03_5225; methylamine dehydrogenase heavy chain: Bcenmc03_5222.
- Formaldehyde => Formate. Formaldehyde + NAD+ + H2O <=> Formate + NADH + H+ (R00604, EC 1.2.1.46). Catalysed by glutathione-independent formaldehyde dehydrogenase: Bcenmc03_5192.
- S-(Hydroxymethyl)glutathione => S-Formylglutathione. S-(Hydroxymethyl)glutathione + NAD+ <=> S-Formylglutathione + NADH + H+ (R06983, EC 1.1.1.284). Catalysed by S-(hydroxymethyl)glutathione dehydrogenase / alcohol dehydrogenase: Bcenmc03_2628.
- S-Formylglutathione => Formate. S-Formylglutathione + H2O <=> Formate + Glutathione (R00527, EC 3.1.2.12). Catalysed by S-formylglutathione hydrolase: Bcenmc03_2627.

The pathway described above: Methane metabolism - Burkholderia orbicola
KEGG pathway bcm00680
Class: Metabolism > Energy metabolism

Modules complete in this genome:
- Serine biosynthesis, glycerate-3P => serine (M00020)
